# Phosphotransferase system (PTS) - Ruminococcaceae bacterium CPB6
KEGG pathway rbp02060
Organism: Ruminococcaceae bacterium CPB6 (Prokaryotes > Bacteria > Clostridia > unclassified Oscillospiraceae)
The steps and any description are KEGG's general ones. This genome's genes are matched to them by orthology.
Class: Environmental Information Processing > Membrane transport

The phosphoenolpyruvate (PEP)-dependent phosphotransferase system (PTS) is a major mechanism used by bacteria for uptake of carbohydrates, particularly hexoses, hexitols, and disaccharides, where the source of energy is from PEP. The PTS consists of two general components, enzyme I (EI) and histidine phosphocarrier protein (HPr), and of membrane-bound sugar specific permeases (enzymes II). Each enzyme II (EII) complex consists of one or two hydrophobic integral membrane domains (domains C and D) and two hydrophilic domains (domains A and B). EII complexes may exist as distinct proteins or as a single multidomain protein. The PTS catalyzes the uptake of carbohydrates and their conversion into their respective phosphoesters during transport. There are four successive phosphoryl transfers in the PTS. Initial autophosphorylation of EI, using PEP as a substrate, is followed by transfer of the phosphoryl group from EI to HPr. EIIA catalyzes the self-phosphoryl transfer from HPr after which the phosphoryl group is transferred to histidine or cysteine residues of EIIB. The sugar is transported through the membrane-bound EIIC and is phosphorylated by the appropriate sugar-specific EIIB.

Interactions and regulation (reference wiring, genes placed by orthology):
B6259_00390 [ptsI]/B6259_08270 [ptsI] activates B6259_00385 [ptsH] group (B6259_00385 [ptsH], B6259_00860 [ptsH], B6259_00935 [ptsH], B6259_08385 [ptsH]) by phosphorylation.
B6259_00385 [ptsH] group activates B6259_00930 [crr]/B6259_08060 [crr], B6259_08070 [scrA], B6259_01420 [bglF], B6259_00380 [cmtB]/B6259_00370 [mtlA] and B6259_09285 [ptsG] by phosphorylation.
B6259_00930 [crr]/B6259_08060 [crr] is linked to D-Glucose 6-phosphate (relation type not given).
B6259_09285 [ptsG] is linked to D-Glucose 6-phosphate (relation type not given).
B6259_00930 [crr]/B6259_08060 [crr] is linked to Maltose 6'-phosphate/D-Glucose 6-phosphate (relation type not given).
B6259_01420 [bglF] is linked to Arbutin 6-phosphate/Salicin 6-phosphate (relation type not given).
B6259_08070 [scrA] is linked to Sucrose 6-phosphate (relation type not given).
B6259_00930 [crr]/B6259_08060 [crr] is linked to Arbutin 6-phosphate/Salicin 6-phosphate/6-Phospho-beta-D-glucosyl-(1,4)-D-glucose (relation type not given).
B6259_00930 [crr]/B6259_08060 [crr] is linked to N-Acetylmuramic acid 6-phosphate (relation type not given).
B6259_00930 [crr]/B6259_08060 [crr] is linked to alpha,alpha'-Trehalose 6-phosphate (relation type not given).
B6259_00380 [cmtB]/B6259_00370 [mtlA] is linked to D-Mannitol 1-phosphate (relation type not given).
B6259_00385 [ptsH] group activates B6259_00095 [fruA]/B6259_00855 [fruA]/B6259_09705 [fruA] by phosphorylation.
D-Glucose is linked to B6259_00930 [crr]/B6259_08060 [crr] (relation type not given).
B6259_00100 [fruK]/B6259_00395 [fruK] is linked to beta-D-Fructose 1,6-bisphosphate (relation type not given).
Maltose/D-Glucose is linked to B6259_00930 [crr]/B6259_08060 [crr] (relation type not given).
D-Glucose/D-Glucoside is linked to B6259_09285 [ptsG] (relation type not given).
Sucrose is linked to B6259_08070 [scrA] (relation type not given).
Arbutin/Salicin is linked to B6259_01420 [bglF] (relation type not given).
Arbutin/Salicin/Cellobiose is linked to B6259_00930 [crr]/B6259_08060 [crr] (relation type not given).
Nitrogen is linked to B6259_00850 [ptsN] (relation type not given).
alpha,alpha-Trehalose is linked to B6259_00930 [crr]/B6259_08060 [crr] (relation type not given).
N-Acetylmuramate is linked to B6259_00930 [crr]/B6259_08060 [crr] (relation type not given).
Mannitol is linked to B6259_00380 [cmtB]/B6259_00370 [mtlA] (relation type not given).

Genes:
B6259_00390: phosphoenolpyruvate--protein phosphotransferase [K08483; EC 2.7.3.9]
B6259_08270: phosphoenolpyruvate--protein phosphotransferase [K08483; EC 2.7.3.9]
B6259_00385: hypothetical protein [K02784]
B6259_00860: PTS galactitol transporter subunit IIC [K02784]
B6259_00935: PTS galactitol transporter subunit IIC [K02784]
B6259_08385: phosphocarrier protein HPr [K02784]
B6259_09285: PTS glucose transporter subunit IIA [K20118; EC 2.7.1.199]
B6259_00930: hypothetical protein [K02777; EC 2.7.1.-]
B6259_08060: hypothetical protein [K02777; EC 2.7.1.-]
B6259_08070: PTS trehalose transporter subunit IIBC [K02810; EC 2.7.1.211]
B6259_01420: PTS beta-glucoside transporter subunit IIABC [K02757; EC 2.7.1.-]
B6259_00955: PTS glucose transporter subunit IIBC [K02750; EC 2.7.1.208, 2.7.1.-]
B6259_00380: PTS mannitol transporter subunit IIA [K02798; EC 2.7.1.197]
B6259_00370: PTS mannitol transporter subunit IIBC [K02800; EC 2.7.1.197]
B6259_00095: PTS fructose transporter subunit IIC [K02770; EC 2.7.1.202]
B6259_00855: PTS fructose transporter subunit IIBC [K02770; EC 2.7.1.202]
B6259_09705: hypothetical protein [K02770; EC 2.7.1.202]
B6259_00100: 1-phosphofructokinase [K00882; EC 2.7.1.56]
B6259_00395: 1-phosphofructokinase [K00882; EC 2.7.1.56]
B6259_00850: hypothetical protein [K02806; EC 2.7.1.-]
